Organism: Sinocyclocheilus rhinocerous. Proteins placed by automatic annotation (unreviewed entries).

Sub-pathway: zymosterol from lanosterol
Step 5 of 6: 3beta-hydroxysteroid 3-dehydrogenase (EC 1.1.1.270); 3beta-(or 20alpha)-hydroxysteroid dehydrogenase (EC 1.1.1.210); 17beta-estradiol 17-dehydrogenase (EC 1.1.1.62). Genes: LOC107724130 (A0A673IEE1)
  a 3beta-hydroxysteroid + NADP(+) = a 3-oxosteroid + NADPH + H(+) [RHEA:34787]
  3-dehydro-4alpha-methylzymosterol + NADPH + H(+) = 4alpha-methylzymosterol + NADP(+) [RHEA:36379]
  5alpha-androstane-3beta,17beta-diol + NADP(+) = 17beta-hydroxy-5alpha-androstan-3-one + NADPH + H(+) [RHEA:16297]
  4alpha-methyl-5alpha-cholest-8-en-3-one + NADPH + H(+) = 4alpha-methyl-5alpha-cholest-8-en-3beta-ol + NADP(+) [RHEA:46832]
  zymosterone + NADPH + H(+) = zymosterol + NADP(+) [RHEA:33459]
  5alpha-cholest-8-en-3-one + NADPH + H(+) = 5alpha-cholest-8-en-3beta-ol + NADP(+) [RHEA:46852]
  17beta-estradiol + NADP(+) = estrone + NADPH + H(+) [RHEA:24616]
  4alpha-methyl-5alpha-cholest-7-en-3beta-ol + NADP(+) = 4alpha-methyl-5alpha-cholest-7-en-3-one + NADPH + H(+) [RHEA:18409]
Step 5 of 6: 3beta-hydroxysteroid 3-dehydrogenase (EC 1.1.1.270); 17beta-estradiol 17-dehydrogenase (EC 1.1.1.62); 3beta-(or 20alpha)-hydroxysteroid dehydrogenase (EC 1.1.1.210). Genes: LOC107758362 (A0A673J6B4)
  a 3beta-hydroxysteroid + NADP(+) = a 3-oxosteroid + NADPH + H(+) [RHEA:34787]
  3-dehydro-4alpha-methylzymosterol + NADPH + H(+) = 4alpha-methylzymosterol + NADP(+) [RHEA:36379]
  4alpha-methyl-5alpha-cholest-7-en-3beta-ol + NADP(+) = 4alpha-methyl-5alpha-cholest-7-en-3-one + NADPH + H(+) [RHEA:18409]
  5alpha-cholest-8-en-3-one + NADPH + H(+) = 5alpha-cholest-8-en-3beta-ol + NADP(+) [RHEA:46852]
  17beta-estradiol + NADP(+) = estrone + NADPH + H(+) [RHEA:24616]
  5alpha-androstane-3beta,17beta-diol + NADP(+) = 17beta-hydroxy-5alpha-androstan-3-one + NADPH + H(+) [RHEA:16297]
  4alpha-methyl-5alpha-cholest-8-en-3-one + NADPH + H(+) = 4alpha-methyl-5alpha-cholest-8-en-3beta-ol + NADP(+) [RHEA:46832]
  zymosterone + NADPH + H(+) = zymosterol + NADP(+) [RHEA:33459]
Step 5 of 6: 3beta-hydroxysteroid 3-dehydrogenase (EC 1.1.1.270); 17beta-estradiol 17-dehydrogenase (EC 1.1.1.62); 3beta-(or 20alpha)-hydroxysteroid dehydrogenase (EC 1.1.1.210). Genes: LOC107724130 (A0A673IP00)
  a 3beta-hydroxysteroid + NADP(+) = a 3-oxosteroid + NADPH + H(+) [RHEA:34787]
  3-dehydro-4alpha-methylzymosterol + NADPH + H(+) = 4alpha-methylzymosterol + NADP(+) [RHEA:36379]
  17beta-estradiol + NADP(+) = estrone + NADPH + H(+) [RHEA:24616]
  4alpha-methyl-5alpha-cholest-8-en-3-one + NADPH + H(+) = 4alpha-methyl-5alpha-cholest-8-en-3beta-ol + NADP(+) [RHEA:46832]
  5alpha-androstane-3beta,17beta-diol + NADP(+) = 17beta-hydroxy-5alpha-androstan-3-one + NADPH + H(+) [RHEA:16297]
  5alpha-cholest-8-en-3-one + NADPH + H(+) = 5alpha-cholest-8-en-3beta-ol + NADP(+) [RHEA:46852]
  zymosterone + NADPH + H(+) = zymosterol + NADP(+) [RHEA:33459]
  4alpha-methyl-5alpha-cholest-7-en-3beta-ol + NADP(+) = 4alpha-methyl-5alpha-cholest-7-en-3-one + NADPH + H(+) [RHEA:18409]

Pathway: zymosterol biosynthesis (steroid biosynthesis) in Sinocyclocheilus rhinocerous.
